Organism: Triticum turgidum
Source: MapMan bin assignment (PLAZA 5.0)

Genes assigned to this bin (2):
- TRITD2Av1G204660
- TRITD2Bv1G167700

MapMan bin: Cell cycle organisation > DNA replication > maturation > ribonuclease H2 complex > subunit B
Identifier: 13.2.4.1.2
Parent bin: Cell cycle organisation > DNA replication > maturation > ribonuclease H2 complex
